Jasmonic acid biosynthesis

Organism: Phaseolus vulgaris
Source: Plant Reactome R-PVU-1119332; GO: jasmonic acid biosynthetic process (GO:0009695)

Inferred computationally, by protein orthology, from the curated rice pathway; names of forms and residue numbers follow that pathway's proteins.

Part of: Hormone signaling, transport, and metabolism

Steps in order:

Step 1: Allene-oxide cyclase
Inputs: 12,13(S)-epoxylinolenate
Outputs: 12-oxo-cis-10,15-phytodienoate
Takes place in: cytosol
Catalysed by: Homologues of allene oxide cyclase 4 (LOC_OS03G32314.1), allene-oxide cyclase activity (EC 5.3.99.6)
Where:
  12,13(S)-epoxylinolenate = (9Z,13S,15Z)-12,13-epoxyoctadeca-9,11,15-trienoic acid
  12-oxo-cis-10,15-phytodienoate = (15Z)-12-oxophyto-10,15-dienoic acid
  Homologues of allene oxide cyclase 4 (LOC_OS03G32314.1) = any of LOC137823350, LOC137837277
Followed by: step 2

Step 2: 12-oxophytodienoate reductase
Inputs: NADPH + 12-oxo-cis-10,15-phytodienoate + H+
Outputs: NADP+ + 3-oxo-2-(cis-2'-pentenyl)-cyclopentane-1-octanoate
Takes place in: cytosol
Catalysed by: Homologues of 12-oxophytodienoate reductase (LOC_OS08G35740.1), 12-oxophytodienoate reductase activity (EC 1.3.1.42)
Where:
  3-oxo-2-(cis-2'-pentenyl)-cyclopentane-1-octanoate = 8-[(1R,2R)-3-oxo-2-{(Z)-pent-2-en-1-yl}cyclopentyl]octanoic acid
  Homologues of 12-oxophytodienoate reductase (LOC_OS08G35740.1) = any of LOC137807176, LOC137807177

Step 3: a phosphatidylcholine+H2O->a 1-acyl-2-lyso-glycerophosphocholine+linolenate
Inputs: PC + H2O
Outputs: 1-acylglycerophosphocholine + ALA
Takes place in: cytosol
Catalysed by: PLA2-ALPHA, A2-type glycerophospholipase activity (EC 3.1.1.4)
Where:
  PC = 1,2-diacyl-sn-glycero-3-phosphocholine
  ALA = alpha-linolenic acid
Followed by: step 4

Step 4: O2+linolenate->13-HPOT
Inputs: ALA + O2
Outputs: 13-HPOT
Takes place in: cytosol
Catalysed by: Linoleate 13S-lipoxygenase., linoleate 13S-lipoxygenase activity (EC 1.13.11.12)
Where:
  13-HPOT = (9Z,11E,13S,15Z)-13-hydroperoxyoctadeca-9,11,15-trienoic acid
  Linoleate 13S-lipoxygenase. = any of Homologues of lipoxygenase protein (LOC_OS03G08220.1), LOC137812183
  Homologues of lipoxygenase protein (LOC_OS03G08220.1) = any of LOX3, LOC137820422, LOC137832581, LOC137812044

Participating genes (10): LOC137807176, LOC137807177, LOC137812044, LOC137812183, LOC137820422, LOC137823350, LOC137832581, LOC137837277, LOX3, PLA2-ALPHA